Glyoxylate cycle in Actinomadura chibensis

Class: Carbohydrate metabolism. Proteins placed by automatic annotation (unreviewed entries).

Sub-pathway: (S)-malate from isocitrate
Step 2 of 2: malate synthase (EC 2.3.3.9). Genes: FXF69_27160 (A0A5D0NGF6)
  glyoxylate + acetyl-CoA + H2O = (S)-malate + CoA + H(+) [RHEA:18181]
